A KEGG organism pathway
Organism: Marilutibacter maris (Prokaryotes > Bacteria > other Gammaproteobacteria > Marilutibacter)
The steps and any description are KEGG's general ones. This genome's genes are matched to them by orthology.

Reactions
  Palmitoyl-CoA => Hexadecanoic acid. Palmitoyl-CoA + H2O <=> CoA + Hexadecanoic acid (R01274, EC 3.1.2.2, 3.1.2.20, 3.1.2.-). Catalysed by acyl-CoA thioesterase I: C9I47_2904; acyl-CoA thioesterase II: C9I47_2096.
  Stearoyl-CoA => Oleoyl-CoA. Stearoyl-CoA + 2 Ferrocytochrome b5 + Oxygen + 2 H+ <=> Oleoyl-CoA + 2 Ferricytochrome b5 + 2 H2O (R02222, EC 1.14.19.1). Catalysed by stearoyl-CoA desaturase (Delta-9 desaturase): C9I47_0967, C9I47_0214.
  Links Stearoyl-CoA and Oleoyl-CoA. Stearoyl-CoA + NADPH + H+ + Oxygen <=> Oleoyl-CoA + NADP+ + 2 H2O (R12048, EC 1.14.19.-). Catalysed by NADPH-dependent stearoyl-CoA 9-desaturase: C9I47_1301; stearoyl-CoA 9-desaturase NADPH oxidoreductase: C9I47_1300.
  Palmitoyl-CoA => Palmitoleoyl-CoA. Palmitoyl-CoA + 2 Ferrocytochrome b5 + Oxygen + 2 H+ <=> Palmitoleoyl-CoA + 2 Ferricytochrome b5 + 2 H2O (R12173, EC 1.14.19.1). Catalysed by stearoyl-CoA desaturase (Delta-9 desaturase): C9I47_0967, C9I47_0214.

Name of this pathway: Biosynthesis of unsaturated fatty acids - Marilutibacter maris
KEGG pathway lmb01040
Class: Metabolism > Lipid metabolism
